Target: Ccdc172
Organism: Rattus norvegicus (translated from human by orthology)
Identifier: Q6AXT4
Protein name: Coiled-coil domain-containing protein 172

Regulation collected from pathway and interaction resources:
1. Binding partners, no direction known: Tchp [HuRI, IntAct; PMID 25416956, 31515488, 32296183]